Siroheme biosynthesis in Cryobacterium mannosilyticum

Class: Porphyrin-containing compound metabolism. Proteins placed by automatic annotation (unreviewed entries).

Sub-pathway: sirohydrochlorin from precorrin-2
Step 1 of 1: precorrin-2 dehydrogenase (EC 1.3.1.76). Genes: cobA (E3O32_07120, A0A4R8W9H6)
  precorrin-2 + NAD(+) = sirohydrochlorin + NADH + 2 H(+) [RHEA:15613]
